Organism: Polynucleobacter kasalickyi. Proteins placed by automatic annotation (unreviewed entries).

Sub-pathway: dimethylallyl diphosphate from (2E)-4-hydroxy-3-methylbutenyl diphosphate
Step 1 of 1: 4-hydroxy-3-methylbut-2-enyl diphosphate reductase (EC 1.17.7.4). Genes: ispH (SAMN06296008_10332, A0A1W1YFR3)
  isopentenyl diphosphate + 2 oxidized [2Fe-2S]-[ferredoxin] + H2O = (2E)-4-hydroxy-3-methylbut-2-enyl diphosphate + 2 reduced [2Fe-2S]-[ferredoxin] + 2 H(+) [RHEA:24488]
  dimethylallyl diphosphate + 2 oxidized [2Fe-2S]-[ferredoxin] + H2O = (2E)-4-hydroxy-3-methylbut-2-enyl diphosphate + 2 reduced [2Fe-2S]-[ferredoxin] + 2 H(+) [RHEA:24825]
Step 1 of 1: 4-hydroxy-3-methylbut-2-enyl diphosphate reductase (EC 1.17.7.4). Genes: ispH (SAMN06296008_10495, A0A1W1Z427)
  dimethylallyl diphosphate + 2 oxidized [2Fe-2S]-[ferredoxin] + H2O = (2E)-4-hydroxy-3-methylbut-2-enyl diphosphate + 2 reduced [2Fe-2S]-[ferredoxin] + 2 H(+) [RHEA:24825]
  isopentenyl diphosphate + 2 oxidized [2Fe-2S]-[ferredoxin] + H2O = (2E)-4-hydroxy-3-methylbut-2-enyl diphosphate + 2 reduced [2Fe-2S]-[ferredoxin] + 2 H(+) [RHEA:24488]

Pathway: dimethylallyl diphosphate biosynthesis (isoprenoid biosynthesis) in Polynucleobacter kasalickyi.
